Glycosylphosphatidylinositol (GPI)-anchor biosynthesis - Argopecten irradians (bay scallop)
KEGG pathway airr00563
Organism: Argopecten irradians (bay scallop) (Eukaryotes > Animals > other Protostomes > Mollusks)
Derived from the reference map by orthology, which does not show that the pathway is active here.
Class: Metabolism > Glycan biosynthesis and metabolism

Cell surface proteins can be attached to the cell membrane via the glycolipid structure called glycosylphosphatidylinositol (GPI) anchor. Hundreds of GPI-anchored proteins have been identified in many eukaryotes ranging from protozoa and fungi to mammals. All protein-linked GPI anchors share a common core structure, characterized by the substructure Man (a1-4) GlcN (a1-6) myo-inositol-1P-lipid. Biosynthesis of GPI anchors proceeds in three stages: (i) preassembly of a GPI precursor in the ER membrane, (ii) attachment of the GPI to the C-terminus of a newly synthesized protein in the lumen of the ER, and (iii) lipid remodeling and/or carbohydrate side-chain modifications in the ER and the Golgi. Defects of GPI anchor biosynthesis gene result in a genetic disorder, paroxysmal nocturnal hemoglobinuria.

GPI-anchor remodeling (module M00983, complete in this genome):
1. C22970 => C22971. C22970 + H2O <=> C22971 + Hexadecanoic acid (R13398, EC 3.-.-.-). Catalysed by GPI inositol-deacylase: 138324406.
2. C22971 => C22963. C22971 + H2O <=> C22963 + Ethanolamine phosphate (R13399, EC 3.1.-.-). Catalysed by ethanolamine phosphate phosphodiesterase: 138315476.
3. C22963 => C22964. C22963 + H2O <=> C22964 + Unsaturated fatty acid (R13394, EC 3.1.1.-). Catalysed by post-GPI attachment to proteins factor 3: 138314222.
4. C22964 => C22965. C22964 + Stearoyl-CoA <=> C22965 + CoA (R13396, EC 2.3.1.-). Catalysed by post-GPI attachment to proteins factor 2: 138327576, 138327577, 138327579.

GPI-anchor biosynthesis, core oligosaccharide (module M00065, partly present):
1. 1-Phosphatidyl-D-myo-inositol => (GlcNAc)1 (Ino-P)1. UDP-N-acetyl-D-glucosamine + 1-Phosphatidyl-D-myo-inositol <=> UDP + G00143 (R05916, EC 2.4.1.198). Catalysed by phosphatidylinositol N-acetylglucosaminyltransferase subunit A: 138322013; phosphatidylinositol N-acetylglucosaminyltransferase subunit H: 138318271; phosphatidylinositol N-acetylglucosaminyltransferase subunit C: 138320361; phosphatidylinositol N-acetylglucosaminyltransferase subunit Q: 138322708; phosphatidylinositol N-acetylglucosaminyltransferase subunit P: 138321093.
2. (GlcNAc)1 (Ino-P)1 => (GlcN)1 (Ino-P)1. G00143 + H2O <=> G00144 + Acetate (R05917, EC 3.5.1.89). Catalysed by N-acetylglucosaminylphosphatidylinositol deacetylase: 138332001.
3. (GlcN)1 (Ino-P)1 => (GlcN)1 (Ino(acyl)-P)1. G00144 + Palmitoyl-CoA <=> G00145 + CoA (R05918, EC 2.3.-.-). Catalysed by glucosaminylphosphatidylinositol acyltransferase: 138325423, 138325424.
4. (GlcN)1 (Ino(acyl)-P)1 => (GlcN)1 (Ino(acyl)-P)1 (Man)1. Dolichyl phosphate D-mannose + G00145 <=> Dolichyl phosphate + G00146 (R05919, EC 2.4.1.-). Catalysed by GPI mannosyltransferase 1 subunit M: 138316102; GPI mannosyltransferase 1 subunit X: 138323567.
5. (GlcN)1 (Ino(acyl)-P)1 (Man)1 <=> (GlcN)1 (Ino(acyl)-P)1 (Man)2. G00146 + Dolichyl phosphate D-mannose <=> G13128 + Dolichyl phosphate (R12350, EC 2.4.1.-). Catalysed by GPI mannosyltransferase 2: 138329961.
6. (GlcN)1 (Ino(acyl)-P)1 (Man)2 <=> (GlcN)1 (Ino(acyl)-P)1 (Man)2 (EtN)1 (P)1. G13128 + Phosphatidylethanolamine <=> G00148 + 1,2-Diacyl-sn-glycerol (R12351, EC 2.7.-.-). Catalysed by GPI ethanolamine phosphate transferase 1: 138315674.
7. (GlcN)1 (Ino(acyl)-P)1 (Man)2 (EtN)1 (P)1 => (GlcN)1 (Ino(acyl)-P)1 (Man)3 (EtN)1 (P)1. Dolichyl phosphate D-mannose + G00148 <=> Dolichyl phosphate + G00149 (R05922, EC 2.4.1.-). Catalysed by GPI mannosyltransferase 3: 138325597.
8. (GlcN)1 (Ino(acyl)-P)1 (Man)3 (EtN)1 (P)1 => (GlcN)1 (Ino(acyl)-P)1 (Man)3 (EtN)2 (P)2. Phosphatidylethanolamine + G00149 <=> 1,2-Diacyl-sn-glycerol + G13044 (R08107, EC 2.7.-.-). Catalysed by GPI ethanolamine phosphate transferase 2/3 subunit F: 138319433; GPI ethanolamine phosphate transferase 3 subunit O: 138333632.
9. (GlcN)1 (Ino(acyl)-P)1 (Man)3 (EtN)2 (P)2 => (GlcN)1 (Ino(acyl)-P)1 (Man)3 (EtN)3 (P)3. Phosphatidylethanolamine + G13044 <=> 1,2-Diacyl-sn-glycerol + G13152 (R12702, EC 2.7.-.-). Catalysed by GPI ethanolamine phosphate transferase 2/3 subunit F: 138319433; ethanolamine phosphate transferase 2 subunit G: 138325251.

Further reactions:
(GlcN)1 (Ino-P)1 => 6-(alpha-D-glucosaminyl)-1D-myo-inositol. G00144 + H2O <=> 6-(alpha-D-glucosaminyl)-1D-myo-inositol + Phosphatidate (R06623, EC 3.1.4.50). Catalysed by glycosylphosphatidylinositol phospholipase D: 138324780, 138326163.
Dolichyl phosphate D-mannose + (GlcN)1 (Ino(acyl)-P)1 (Man)3 (EtN)1 (P)1 => (GlcN)1 (Ino(acyl)-P)1 (Man)4 (EtN)1 (P)1. Dolichyl phosphate D-mannose + G00149 <=> Dolichyl phosphate + G00140 (R07129, EC 2.4.1.-). Catalysed by GPI mannosyltransferase 4: 138307553.
(GlcN)1 (Ino(acyl)-P)1 (Man)4 (EtN)1 (P)1 + Phosphatidylethanolamine => (GlcN)1 (Ino(acyl)-P)1 (Man)4 (EtN)2 (P)2. Phosphatidylethanolamine + G00140 <=> 1,2-Diacyl-sn-glycerol + G00141 (R05923, EC 2.7.-.-). Catalysed by GPI ethanolamine phosphate transferase 2/3 subunit F: 138319433; GPI ethanolamine phosphate transferase 3 subunit O: 138333632.
(GlcN)1 (Ino(acyl)-P)1 (Man)4 (EtN)2 (P)2 + Phosphatidylethanolamine => (GlcN)1 (Ino(acyl)-P)1 (Man)4 (EtN)3 (P)3. Phosphatidylethanolamine + G00141 <=> 1,2-Diacyl-sn-glycerol + G00151 (R05924, EC 2.7.-.-). Catalysed by GPI ethanolamine phosphate transferase 2/3 subunit F: 138319433; ethanolamine phosphate transferase 2 subunit G: 138325251.
C22972 => Hexadecanoic acid + C22966. C22972 + H2O <=> C22966 + Hexadecanoic acid (R12687, EC 3.-.-.-). Catalysed by GPI inositol-deacylase: 138324406.
C22966 => C22967. C22966 + H2O <=> C22967 + Unsaturated fatty acid (R13395, EC 3.1.1.-). Catalysed by post-GPI attachment to proteins factor 3: 138314222.

Other genes on the map:
138315233: glycosylphosphatidylinositol anchor attachment 1 protein-like [K05289]
138321144: GPI-anchor transamidase-like [K05290]
138335181: GPI transamidase component PIG-S-like [K05291]
138315496: GPI transamidase component PIG-T-like [K05292]
138315382: phosphatidylinositol glycan anchor biosynthesis class U protein-like [K05293]

Modules complete in this genome:
GPI-anchor remodeling (M00983)
